Wybutosine-tRNA(Phe) biosynthesis in Metarhizium robertsii ARSEF 23

Class: tRNA modification. Proteins placed by automatic annotation (unreviewed entries).

Member: tRNA 4-demethylwyosine synthase (AdoMet-dependent) (EC 4.1.3.44). Genes: MAA_05065 (E9EYG6)
  N(1)-methylguanosine(37) in tRNA(Phe) + pyruvate + S-adenosyl-L-methionine = 4-demethylwyosine(37) in tRNA(Phe) + 5'-deoxyadenosine + L-methionine + CO2 + H2O [RHEA:36347]
Member: tRNA(Phe) (4-demethylwyosine(37)-C(7)) aminocarboxypropyltransferase (EC 2.5.1.114). Genes: MAA_01780 (E9ENS8)
  4-demethylwyosine(37) in tRNA(Phe) + S-adenosyl-L-methionine = 4-demethyl-7-[(3S)-3-amino-3-carboxypropyl]wyosine(37) in tRNA(Phe) + S-methyl-5'-thioadenosine + H(+) [RHEA:36355]
Member: tRNA(Phe) [7-(3-amino-3-carboxypropyl)wyosine(37)-O]-methyltransferase (EC 2.1.1.290); tRNA(Phe) {7-[3-amino-3-(methoxycarbonyl)propyl]wyosine(37)-N}-methoxycarbonyltransferase (EC 2.3.1.231). Genes: MAA_05301 (E9EZ52)
  7-[(3S)-3-amino-3-carboxypropyl]wyosine(37) in tRNA(Phe) + S-adenosyl-L-methionine = 7-[(3S)-(3-amino-3-methoxycarbonyl)propyl]wyosine(37) in tRNA(Phe) + S-adenosyl-L-homocysteine [RHEA:36903]
  7-[(3S)-(3-amino-3-methoxycarbonyl)propyl]wyosine(37) in tRNA(Phe) + S-adenosyl-L-methionine + CO2 = wybutosine(37) in tRNA(Phe) + S-adenosyl-L-homocysteine + 2 H(+) [RHEA:37119]
